oleate biosynthesis I (plants)

Organism: Solanum tuberosum
Source: PotatoCyc table of 20230103 (computationally predicted pathway/genome database)

Steps:
1. a stearoyl-[acp] + 2 reduced ferredoxin [iron-sulfur] cluster + dioxygen + 2 H+ => an oleoyl-[acp] + 2 oxidized ferredoxin [iron-sulfur] cluster + 2 H2O (EC 1.14.19.2; RXN-7903)
   enzyme: stearoyl-[acyl-carrier-protein] 9-desaturase, encoded by Soltu.DM.01G007630, Soltu.DM.01G007640, Soltu.DM.01G007650, Soltu.DM.03G011100, Soltu.DM.06G012470, Soltu.DM.06G014400, Soltu.DM.06G015990, Soltu.DM.06G016000, Soltu.DM.06G016020, Soltu.DM.06G016030, Soltu.DM.06G016040, Soltu.DM.11G003960, Soltu.DM.11G003990, Soltu.DM.11G004020
2. an oleoyl-[acp] + H2O => a soluble [acyl-carrier protein] + oleate + H+ (EC 3.1.2.14; 3.1.2.14-RXN)
   enzyme: Oleoyl-[acyl-carrier-protein] hydrolase, encoded by Soltu.DM.03G020290, Soltu.DM.05G004350, Soltu.DM.06G033680, Soltu.DM.12G024780
3. oleate + coenzyme A + ATP => oleoyl-CoA + AMP + diphosphate (EC 6.2.1.3; RXN-9644)
   enzyme: acyl-CoA synthetase, encoded by Soltu.DM.12G025990, Soltu.DM.12G025900, Soltu.DM.11G011340, Soltu.DM.09G024120, Soltu.DM.09G024110, Soltu.DM.08G029020, Soltu.DM.08G004730, Soltu.DM.07G019330, Soltu.DM.07G015060, Soltu.DM.04G008360, Soltu.DM.01G048820, Soltu.DM.01G038790, Soltu.DM.01G034860, Soltu.DM.01G025130
   enzyme: long-chain-fatty-acid--CoA ligase, encoded by Soltu.DM.12G010410, Soltu.DM.02G031030

Genes (34): Soltu.DM.01G007630, Soltu.DM.01G007640, Soltu.DM.01G007650, Soltu.DM.03G011100, Soltu.DM.06G012470, Soltu.DM.06G014400, Soltu.DM.06G015990, Soltu.DM.06G016000, Soltu.DM.06G016020, Soltu.DM.06G016030, Soltu.DM.06G016040, Soltu.DM.11G003960, Soltu.DM.11G003990, Soltu.DM.11G004020, Soltu.DM.03G020290, Soltu.DM.05G004350, Soltu.DM.06G033680, Soltu.DM.12G024780, Soltu.DM.12G025990, Soltu.DM.12G025900, Soltu.DM.12G010410, Soltu.DM.11G011340, Soltu.DM.09G024120, Soltu.DM.09G024110, Soltu.DM.08G029020, Soltu.DM.08G004730, Soltu.DM.07G019330, Soltu.DM.07G015060, Soltu.DM.04G008360, Soltu.DM.02G031030, Soltu.DM.01G048820, Soltu.DM.01G038790, Soltu.DM.01G034860, Soltu.DM.01G025130

Identifier: PWY-5147
Synonyms: stearoyl-ACP desaturation pathway
Pathway class: Oleate Biosynthesis
Part of: superpathway of fatty acid biosynthesis II (plant)
Linked pathways: a stearoyl-[acp] -> stearate biosynthesis II (bacteria and plants)
Evidence in the reference record: computational

Summary (from the reference record of this pathway):
In most plants, the primary products of the fatty acid biosynthesis pathway (fatty acid elongation -- saturated) are palmitoyl-ACP (16:0-ACP) and stearoyl-ACP (18:0-ACP) which give rise to the two commonly found saturated fatty acids palmitate (16:0) and stearate (18:0) respectively. In addition to saturated fatty acids, plants also produce a large amount of unsaturated fatty acids such as 16:1, 16:2, 16:3, 18:1, 18:2, and 18:3. Stearoyl-ACP desaturase (a delta9 desaturase) is ubiquitous to plants. It introduces the first double bond to stearoyl-ACP in generating oleoyl-ACP (18:1-ACP) which gives rise to oleate (18:1), the most common mono-unsaturated fatty acid. After free oleate and palmitate have been incorporated into lipids, additional double bounds are inserted to give rise to 16:1, 16:2, 16:3, 18:2, and 18:3 unsaturated fatty acids (glycolipid desaturation, phospholipid desaturation).
